Buttiauxella selenatireducens R73
=================================

Carbohydrate-active enzymes of this genome, by CAZy family (locus or protein name [GenBank protein]).
Taxonomy ID: 3073902
Lineage: cellular organisms; Bacteria; Pseudomonadati; Pseudomonadota; Gammaproteobacteria; Enterobacterales; Enterobacteriaceae; Buttiauxella
Glycoside Hydrolases (GH) in 65 proteins; GlycosylTransferases (GT) in 48 proteins; Polysaccharide Lyases (PL) in 4 proteins; Carbohydrate Esterases (CE) in 5 proteins; Carbohydrate-Binding Modules (CBM) in 8 proteins

GH1 (5): RHD99_17090 (AscB) [WMY73165.1]; RHD99_18060 [WMY73341.1]; RHD99_03770 [WMY75108.1]; RHD99_04060 [WMY75165.1]; RHD99_10490 [WMY76315.1]
GH2 (2): RHD99_12915 [WMY72391.1]; RHD99_10280 (EbgA) [WMY76278.1]
GH3 (3): RHD99_17020 (BglX) [WMY76763.1]; RHD99_14240 [WMY72637.1]; RHD99_15235 (NagZ) [WMY72820.1]
GH4 (7): RHD99_05810 [WMY76661.1]; RHD99_01165 [WMY74625.1]; RHD99_10455 [WMY76310.1]; RHD99_01235 [WMY74638.1]; RHD99_22535 [WMY74165.1]; RHD99_00120 [WMY74435.1]; RHD99_15695 [WMY72904.1]
GH5 (1): RHD99_03310 [WMY75021.1]
GH8 (1): RHD99_00285 [WMY74463.1]
GH13 (6): RHD99_11195 [WMY76447.1]; RHD99_02620 (TreC) [WMY74898.1]; RHD99_08795 (AmyA) [WMY76012.1]; RHD99_00765 [WMY74552.1]; RHD99_12325 [WMY72284.1]; RHD99_12320 [WMY72283.1]
GH18 (1): RHD99_14560 [WMY72696.1]
GH19 (1): RHD99_14835 [WMY72746.1]
GH20 (1): RHD99_02640 [WMY74901.1]
GH23 (6): RHD99_11325 (fragment) [WMY76473.1]; RHD99_03080 (SltY) [WMY74980.1]; RHD99_05650 (MltF) [WMY75442.1]; RHD99_15020 [WMY72781.1]; RHD99_10250 (EmtA) [WMY76273.1]; RHD99_20190 (MltC) [WMY73735.1]
GH23+CBM50+CBM50 (1): RHD99_19515 (MltD) [WMY73613.1]
GH28 (2): RHD99_05930 [WMY75496.1]; RHD99_15810 [WMY72926.1]
GH31 (2): RHD99_07535 [WMY75782.1]; RHD99_01385 (YicI) [WMY74666.1]
GH37 (1): RHD99_10360 (TreA) [WMY76293.1]
GH38 (2): RHD99_07050 (MngB) (fragment) [WMY76673.1]; RHD99_20485 [WMY73791.1]
GH42 (1): RHD99_17965 [WMY73324.1]
GH43 (1): RHD99_19970 [WMY73692.1]
GH63 (1): RHD99_10265 (YgjK) [WMY76276.1]
GH65 (1): RHD99_11230 [WMY76454.1]
GH73 (1): RHD99_15360 (FlgJ) [WMY72843.1]
GH77 (1): RHD99_01455 (MalQ) [WMY74680.1]
GH78 (1): RHD99_17065 [WMY73162.1]
GH88 (1): RHD99_09525 [WMY76142.1]
GH102 (1): RHD99_04200 (MltA) [WMY75188.1]
GH103 (2): RHD99_04545 (MltB) [WMY75251.1]; RHD99_10185 [WMY76262.1]
GH105 (2): RHD99_05925 [WMY75495.1]; RHD99_09730 [WMY76181.1]
GH127 (1): RHD99_00985 [WMY74592.1]
GH154 (1): RHD99_09515 [WMY76140.1]
GH186 (2): RHD99_15515 (MdoG) [WMY76755.1]; RHD99_12530 [WMY72319.1]
GHnc (3): RHD99_13450 [WMY72491.1]; RHD99_00760 [WMY74551.1]; RHD99_15280 (YceG) [WMY72828.1]
GT2 (17): RHD99_11350 [WMY76478.1]; RHD99_00265 (BcsA) [WMY74459.1]; RHD99_07965 (WcaA) [WMY75864.1]; RHD99_08080 [WMY75885.1]; RHD99_23415 [WMY74313.1]; RHD99_23490 [WMY74328.1]; RHD99_15580 [WMY72883.1]; RHD99_08160 [WMY75900.1]; RHD99_08085 [WMY75886.1]; RHD99_23460 [WMY74322.1]; RHD99_23500 [WMY74330.1]; RHD99_00925 [WMY74580.1]; RHD99_16090 (ArnC) [WMY72982.1]; RHD99_09365 [WMY76113.1]; RHD99_08075 [WMY75884.1]; RHD99_07985 (WcaE) [WMY75866.1]; RHD99_15510 (MdoH) [WMY72870.1]
GT2+GT2 (1): RHD99_08820 [WMY76017.1]
GT4 (8): RHD99_09370 [WMY76694.1]; RHD99_00910 [WMY74577.1]; RHD99_08010 (WcaI) [WMY75871.1]; RHD99_23420 [WMY74314.1]; RHD99_08040 (WcaL) [WMY75877.1]; RHD99_23485 [WMY74327.1]; RHD99_23480 [WMY74326.1]; RHD99_09375 [WMY76114.1]
GT5 (1): RHD99_01415 (GlgA) [WMY74672.1]
GT9 (3): RHD99_23450 (RfaC) [WMY74320.1]; RHD99_23475 (RfaQ) [WMY74325.1]; RHD99_23445 (RfaF) [WMY74319.1]
GT19 (1): RHD99_19665 (LpxB) [WMY73636.1]
GT20 (1): RHD99_09565 (OtsA) [WMY76150.1]
GT26 (1): RHD99_22950 (WecG) [WMY74234.1]
GT28 (1): RHD99_20075 (MurG) [WMY73713.1]
GT30 (1): RHD99_23495 (WaaA) [WMY74329.1]
GT35 (2): RHD99_01450 (MalP) [WMY74679.1]; RHD99_01420 (GlgP) [WMY74673.1]
GT51 (4): RHD99_19820 (MrcB) [WMY73666.1]; RHD99_05825 (PbpC) [WMY75475.1]; RHD99_01540 (MrcA) [WMY74697.1]; RHD99_02325 (MtgA) [WMY74844.1]
GT56 (1): RHD99_22960 [WMY74236.1]
GT83 (1): RHD99_16075 (ArnT) [WMY72979.1]
GT119 (2): RHD99_20080 (FtsW) [WMY73714.1]; RHD99_17760 (MrdB) [WMY73287.1]
GT120 (1): RHD99_22955 (WzyE) [WMY74235.1]
GT121 (1): RHD99_23465 [WMY74323.1]
GTnc (1): RHD99_11415 (NrfB) [WMY76489.1]
PL17 (1): RHD99_09470 [WMY76131.1]
PL22 (1): RHD99_03995 [WMY75152.1]
PL38 (2): RHD99_09500 [WMY76137.1]; RHD99_09475 [WMY76132.1]
CE4 (1): RHD99_19475 (PuuE) [WMY73606.1]
CE8 (1): RHD99_17260 [WMY73199.1]
CE9 (2): RHD99_00430 (NagA) [WMY74489.1]; RHD99_17605 (NagA) [WMY73263.1]
CE11 (1): RHD99_20045 (LpxC) [WMY73707.1]
CBM34+GH13 (1): RHD99_19145 (MalZ) [WMY73544.1]
CBM48+GH13 (2): RHD99_01400 (GlgB) [WMY74669.1]; RHD99_01405 (GlgX) [WMY74670.1]
CBM50 (4): RHD99_08915 (LysM) [WMY76036.1]; RHD99_09880 (MepM) [WMY76209.1]; RHD99_04530 (NlpD) [WMY75248.1]; RHD99_03830 (ActS) [WMY75120.1]